beta-Alanine Metabolism (SMP0425936, PW685299)

Organism: Escherichia coli (strain B / REL606)
Category: Metabolite Pathway / Metabolic
Propagated by homology from SMP0000915

Summary:
Beta-Alanine metabolism starts as a product of aspartate metabolism. Aspartate is decarboxylated by aspartate 1-decarboxylase, releasing carbon dioxide and beta-alanine. Beta-Alanine is then metabolized through a pantothenate synthease resulting in pantothenic acid. Pantothenic acid then undergoes phosphorylation through an ATP-driven pantothenate kinase, resulting in D-4-phosphopantothenate. Pantothenate, vitamin B5, is a precursor for synthesis of 4'-phosphopantetheine moiety of coenzyme A and acyl carrier protein. Plants and microorganisms can synthesize pantothenate de novo, but animals must obtain it from diet. Enzymes of beta-alanine metabolism are targets for anti-microbial drugs.

Compounds and other labels in the diagram:
(R)-pantoate; Adenosine diphosphate; Adenosine monophosphate; Adenosine triphosphate; Aspartate; Carbon dioxide; D-4'-Phosphopantothenate; Hydrogen Ion; L-Aspartic acid; Pantothenic acid; Pyrophosphate; β-Alanine